One subsystem of AGORA2 Fenollaria timonensis GD5, a genome-scale metabolic model of Fenollaria timonensis GD5, version 2.01: 3 reactions and 2 genes.

reaction | equation | compartment | EC | gene rule | PMID
Dimethylallyltranstransferase | Dimethylallyl diphosphate + Isopentenyl diphosphate -> Geranyl diphosphate + Diphosphate | cytosol | 2.5.1.1 | - | -
Geranyltranstransferase | Geranyl diphosphate + Isopentenyl diphosphate -> Farnesyl diphosphate + Diphosphate | cytosol | 2.5.1.10 | BN3004_RS06770 | -
Farnesyltranstransferase (Trans, Trans, Cis-Geranylgeranyl Diphosphate-Generating) | Farnesyl diphosphate + Isopentenyl diphosphate -> Diphosphate + trans,trans,cis-Geranylgeranyl diphosphate | cytosol | 2.5.1.- | BN3004_RS06385 | -

Genes: BN3004_RS06385, BN3004_RS06770

Subsystem: Cholesterol metabolism